A KEGG organism pathway
Organism: Duganella dendranthematis (Prokaryotes > Bacteria > Betaproteobacteria > Duganella)
Genes are placed on KEGG's reference pathway by orthology. The organism may not use every step.

[Genes]
secY (HH213_13280): preprotein translocase subunit SecY [K03076]
secE (HH213_12765): preprotein translocase subunit SecE [K03073]
secG (HH213_01575): preprotein translocase subunit SecG [K03075]
secD (HH213_09105): protein translocase subunit SecD [K03072]
secF (HH213_09100): protein translocase subunit SecF [K03074]
yajC (HH213_09110): preprotein translocase subunit YajC [K03210]
yidC (HH213_09450): membrane protein insertase YidC [K03217]
secA (HH213_16425): preprotein translocase subunit SecA [K03070; EC 7.4.2.8]
secB (HH213_12375): protein-export chaperone SecB [K03071]
ffh (HH213_06810): signal recognition particle protein [K03106; EC 3.6.5.4]
ffs (HH213_20425): signal recognition particle sRNA small type [K01983]
ftsY (HH213_16275): signal recognition particle-docking protein FtsY [K03110]
tatA (HH213_10295): Sec-independent protein translocase subunit TatA [K03116]
tatB (HH213_10290): Sec-independent protein translocase subunit TatB [K03117]
tatC (HH213_10285): twin-arginine translocase subunit TatC [K03118]
lepB (HH213_00340): signal peptidase I [K03100; EC 3.4.21.89]
lepB (HH213_10500): signal peptidase I [K03100; EC 3.4.21.89]
lepB (HH213_16240): signal peptidase I [K03100; EC 3.4.21.89]
HH213_04565: lipoprotein signal peptidase [K03101; EC 3.4.23.36]

Name of this pathway: Protein export - Duganella dendranthematis
KEGG pathway dug03060
Class: Genetic Information Processing > Folding, sorting and degradation
